Organism: Rhipicephalus pulchellus. Proteins placed by automatic annotation (unreviewed entries).

Other members. Genes: L7MEX3, L7MGI2

Pathway: GMP biosynthesis (purine metabolism) in Rhipicephalus pulchellus.
